# Base excision repair - Pararhodospirillum photometricum
KEGG pathway rpm03410
Organism: Pararhodospirillum photometricum (Prokaryotes > Bacteria > Alphaproteobacteria > Pararhodospirillum)
The steps and any description are KEGG's general ones. This genome's genes are matched to them by orthology.
Only part of this genome's gene assignments is listed here.
Class: Genetic Information Processing > Replication and repair

[Genes]
  RSPPHO_03006: Exodeoxyribonuclease III [K01142; EC 3.1.11.2]
  RSPPHO_02713: DNA-3-methyladenine glycosylase I [K01246; EC 3.2.2.20]
  ligA (RSPPHO_02302): DNA ligase [K01972; EC 6.5.1.2]
  RSPPHO_02779: DNA polymerase A [K02335; EC 2.7.7.7]
  RSPPHO_02140: A\/G-specific DNA-adenine glycosylase [K03575; EC 3.2.2.31]
  RSPPHO_01288: RecJ exonuclease [K07462; EC 3.1.-.-]
  mutM (RSPPHO_01359): Formamidopyrimidine-DNA glycosylase [K10563; EC 3.2.2.23, 4.2.99.18]
  RSPPHO_01004: Uracil-DNA glycosylase superfamily [K21929; EC 3.2.2.27]
  RSPPHO_01400: Phage SPO1 DNA polymerase-related protein [K21929; EC 3.2.2.27]
